Nitrotoluene degradation - Thiomonas arsenitoxydans
KEGG pathway thi00633
Organism: Thiomonas arsenitoxydans (Prokaryotes > Bacteria > Betaproteobacteria > Thiomonas)
The steps and any description are KEGG's general ones. This genome's genes are matched to them by orthology.
Class: Metabolism > Xenobiotics biodegradation and metabolism

Reactions:
Trinitrotoluene => 4-Hydroxylamino-2,6-dinitrotoluene. Trinitrotoluene + 2 NADPH + 2 H+ <=> 4-Hydroxylamino-2,6-dinitrotoluene + 2 NADP+ + H2O (R08014, EC 1.-.-.-). Catalysed by N-ethylmaleimide reductase: nemA (THI_1626).
Trinitrotoluene => 4-Hydroxylamino-2,6-dinitrotoluene. Trinitrotoluene + 2 NADH + 2 H+ <=> 4-Hydroxylamino-2,6-dinitrotoluene + 2 NAD+ + H2O (R08017, EC 1.-.-.-). Catalysed by N-ethylmaleimide reductase: nemA.
Trinitrotoluene => 2-Hydroxylamino-4,6-dinitrotoluene. Trinitrotoluene + 2 NADH + 2 H+ <=> 2-Hydroxylamino-4,6-dinitrotoluene + 2 NAD+ + H2O (R08042, EC 1.-.-.-). Catalysed by N-ethylmaleimide reductase: nemA.
